# Amino acid metabolism > degradation > branched-chain amino acid > isoleucine > 3-hydroxypropionate dehydrogenase

Organism: Trifolium pratense
Source: MapMan bin assignment (PLAZA 5.0)

Genes assigned to this bin (1):
- TPR.G26338

Identifier: 4.2.7.7.1
Parent bin: Amino acid metabolism > degradation > branched-chain amino acid > isoleucine
